Organism: Arabidopsis thaliana
Source: MapMan bin assignment (PLAZA 5.0)

Genes assigned to this bin (1):
- AT5G63220 (golgi-to-ER traffic-like protein)

MapMan bin: Protein translocation > endoplasmic reticulum > GET post-translational insertion system > GET4-GET5 scaffold subcomplex > GET3-recruitment component GET4
Identifier: 23.3.2.3.1
Parent bin: Protein translocation > endoplasmic reticulum > GET post-translational insertion system > GET4-GET5 scaffold subcomplex
